Acarbose and validamycin biosynthesis - Rhizobium indicum
KEGG pathway rii00525
Organism: Rhizobium indicum (Prokaryotes > Bacteria > Alphaproteobacteria > Rhizobium)
Genes are placed on KEGG's reference pathway by orthology. The organism may not use every step.
Class: Metabolism > Biosynthesis of other secondary metabolites

Reactions
* D-Glucose 1-phosphate => dTDP-glucose. dTTP + D-Glucose 1-phosphate <=> Diphosphate + dTDP-glucose (R02328, EC 2.7.7.24). Catalysed by glucose-1-phosphate thymidylyltransferase: rfbA (FFM53_004880).
* dTDP-glucose => dTDP-4-oxo-6-deoxy-D-glucose. dTDP-glucose <=> dTDP-4-oxo-6-deoxy-D-glucose + H2O (R06513, EC 4.2.1.46). Catalysed by dTDP-glucose 4,6-dehydratase: rfbB (FFM53_004870).
